beta-Lactam resistance - Leuconostoc lactis
KEGG pathway llf01501
Organism: Leuconostoc lactis (Prokaryotes > Bacteria > Bacilli > Leuconostoc)
Projected from a reference pathway through KEGG orthologs, so not all of it need apply to this organism.
Class: Human Diseases > Drug resistance: antimicrobial

The beta-lactam antibiotics are the most widely used group of antibiotics, which exert their effect by interfering with the structural crosslinking of peptidoglycans in bacterial cell walls. Over the past decades, a rapid increase in the number of beta-lactam-resistant clinical isolates is observed. Bacterial resistance to beta-lactam antibiotics can be achieved by any of the following strategies: producing inactivating enzymes called beta-lactamases, altering the beta-lactam targets of penicillin-binding proteins (PBPs), reducing transport of beta-lactams into the periplasmic space via changes in porins, and using the mechanisms for exclusion of beta-lactams by way of efflux pumps. Resistance may result from intrinsic properties of organisms, through gene mutations, and through plasmid- and transposon-specified genes.

Interactions and regulation (reference wiring, genes placed by orthology)
- Key: -> activation, -| inhibition, => induced expression, =| repressed expression, --- binding, -+- dissociation, ..> indirect effect, -/- lost interaction, ... state change.
- beta-Lactam antibiotics -| BCR17_01175 [mrcA]; BCR17_07410 [pbp2A]
- beta-Lactam antibiotics -> BCR17_01700 [oppA] group (BCR17_01700 [oppA], BCR17_02865 [oppA], BCR17_03480 [oppA], BCR17_05290 [oppA], BCR17_03475 [oppB], BCR17_03470 [oppC], BCR17_03465 [oppD], BCR17_03460 [oppF]) (indirect effect)

Genes
- BCR17_01700: peptide ABC transporter substrate-binding protein [K15580]
- BCR17_02865: ABC transporter substrate-binding protein [K15580]
- BCR17_03480: ABC transporter substrate-binding protein [K15580]
- BCR17_05290: peptide ABC transpoter substrate-binding protein [K15580]
- BCR17_03475: peptide ABC transporter permease [K15581]
- BCR17_03470: peptide ABC transporter permease [K15582]
- BCR17_03465: peptide ABC transporter ATP-binding protein [K15583]
- BCR17_03460: peptide ABC transporter substrate-binding protein [K10823]
- BCR17_01175: carboxypeptidase [K05366; EC 2.4.99.28, 3.4.16.4]
- BCR17_07410: penicillin-binding protein [K12555; EC 2.4.99.28, 3.4.16.4]
